One subsystem of AGORA2 Shewanella halifaxensis HAW EB4, a genome-scale metabolic model of Shewanella halifaxensis HAW EB4, version 2.01: 11 reactions and 14 genes.

1. 3,4-Dihydroxy-2-butanone-4-phosphate synthase, EC 4.1.99.12
   D-ribulose 5-phosphate(2-) -> 3,4-dihydroxy-2-butanone 4-phosphate + Formate + H+  (cytosol)
   Genes: (Shewanella_halifaxensis_HAW_EB4__.RAST.CDS.4468 or Shewanella_halifaxensis_HAW_EB4__.RAST.CDS.1293) and (Shewanella_halifaxensis_HAW_EB4__.RAST.CDS.2876 or Shewanella_halifaxensis_HAW_EB4__.RAST.CDS.1293)

2. riboflavin synthase, EC 2.5.1.9
   4-(1-D-Ribitylamino)-5-aminouracil + 3,4-dihydroxy-2-butanone 4-phosphate -> 6,7-Dimethyl-8-(1-D-ribityl)lumazine + 2 H2O + phosphate  (cytosol)
   Genes: Shewanella_halifaxensis_HAW_EB4__.RAST.CDS.1294

3. riboflavin synthase, EC 2.5.1.9
   2 6,7-Dimethyl-8-(1-D-ribityl)lumazine -> 4-(1-D-Ribitylamino)-5-aminouracil + Riboflavin  (cytosol)
   Genes: Shewanella_halifaxensis_HAW_EB4__.RAST.CDS.1292 or Shewanella_halifaxensis_HAW_EB4__.RAST.CDS.2155

4. Riboflavin Kinase, EC 2.7.1.26
   ATP + Riboflavin -> ADP + FMN + H+  (cytosol)
   Genes: Shewanella_halifaxensis_HAW_EB4__.RAST.CDS.1211 and Shewanella_halifaxensis_HAW_EB4__.RAST.CDS.1211

5. FMN Adenylyltransferase, EC 2.7.7.2
   ATP + FMN + H+ -> FAD + Diphosphate  (cytosol)
   Genes: Shewanella_halifaxensis_HAW_EB4__.RAST.CDS.1211 and Shewanella_halifaxensis_HAW_EB4__.RAST.CDS.1211

6. GTP cyclohydrolase II, EC 3.5.4.25
   GTP + 3 H2O -> 2,5-Diamino-6-hydroxy-4-(5-phosphoribosylamino)-pyrimidine + Formate + 2 H+ + Diphosphate  (cytosol)
   Genes: Shewanella_halifaxensis_HAW_EB4__.RAST.CDS.2876 or Shewanella_halifaxensis_HAW_EB4__.RAST.CDS.1293

7. diaminohydroxyphosphoribosylaminopyrimidine deaminase, EC 3.5.4.26
   2,5-Diamino-6-hydroxy-4-(5-phosphoribosylamino)-pyrimidine + H2O + H+ -> 5-Amino-6-(5-phosphoribosylamino)uracil + Ammonium  (cytosol)
   Genes: Shewanella_halifaxensis_HAW_EB4__.RAST.CDS.1291 and Shewanella_halifaxensis_HAW_EB4__.RAST.CDS.1291

8. 5-amino-6-(5-phosphoribosylamino)uracil reductase, EC 1.1.1.193
   5-Amino-6-(5-phosphoribosylamino)uracil + H+ + NADPH -> 5-Amino-6-(5-phosphoribitylamino)uracil + NADP+  (cytosol)
   Genes: Shewanella_halifaxensis_HAW_EB4__.RAST.CDS.1291

9. pyrimidine phosphatase, EC 3.1.3.-
   5-Amino-6-(5-phosphoribitylamino)uracil + H2O -> 4-(1-D-Ribitylamino)-5-aminouracil + phosphate  (cytosol)

10. GTP diphosphokinase, EC 2.7.6.5
   ATP + GTP -> AMP + Guanosine 3-diphosphate 5-triphosphate + H+  (cytosol)
   Genes: Shewanella_halifaxensis_HAW_EB4__.RAST.CDS.1307 or Shewanella_halifaxensis_HAW_EB4__.RAST.CDS.420

11. 5-Nucleotidase (dTMP), EC 3.1.3.35, 3.1.3.5, 3.1.3.89
   H2O + NMN -> phosphate + N-Ribosylnicotinamide  (cytosol)
   Genes: Shewanella_halifaxensis_HAW_EB4__.RAST.CDS.3604 or Shewanella_halifaxensis_HAW_EB4__.RAST.CDS.2381 or Shewanella_halifaxensis_HAW_EB4__.RAST.CDS.2550 or Shewanella_halifaxensis_HAW_EB4__.RAST.CDS.1463

Genes: Shewanella_halifaxensis_HAW_EB4__.RAST.CDS.1291, Shewanella_halifaxensis_HAW_EB4__.RAST.CDS.4468, Shewanella_halifaxensis_HAW_EB4__.RAST.CDS.1293, Shewanella_halifaxensis_HAW_EB4__.RAST.CDS.2876, Shewanella_halifaxensis_HAW_EB4__.RAST.CDS.1211, Shewanella_halifaxensis_HAW_EB4__.RAST.CDS.1307, Shewanella_halifaxensis_HAW_EB4__.RAST.CDS.420, Shewanella_halifaxensis_HAW_EB4__.RAST.CDS.3604, Shewanella_halifaxensis_HAW_EB4__.RAST.CDS.2381, Shewanella_halifaxensis_HAW_EB4__.RAST.CDS.2550, Shewanella_halifaxensis_HAW_EB4__.RAST.CDS.1463, Shewanella_halifaxensis_HAW_EB4__.RAST.CDS.1294, Shewanella_halifaxensis_HAW_EB4__.RAST.CDS.1292, Shewanella_halifaxensis_HAW_EB4__.RAST.CDS.2155

Subsystem: Vitamin B2 metabolism